UDP-alpha-D-glucuronate biosynthesis in Oceanobacillus oncorhynchi

Class: Nucleotide-sugar biosynthesis. Proteins placed by automatic annotation (unreviewed entries).

Sub-pathway: UDP-alpha-D-glucuronate from UDP-alpha-D-glucose
Step 1 of 1: UDP-glucose 6-dehydrogenase (EC 1.1.1.22). Genes: ywqF (BN997_00665, A0A0A1M6G2)
  UDP-alpha-D-glucose + 2 NAD(+) + H2O = UDP-alpha-D-glucuronate + 2 NADH + 3 H(+) [RHEA:23596]
